Organism: Rattus norvegicus (translated from human by orthology)
Evidence: text mining, prediction, high-throughput screens or automatic expansion of pathway diagrams; not curated as such by hand

Text-mined or predicted regulation:
- Transcription factors without a cited paper, each regulates transcription of [this gene product]: A0A8I5ZMQ8 [ENCODE-proximal, PAZAR, DoRothEA confidence D]; E2f4, Egr1, Fos [PAZAR, DoRothEA confidence D]

Target: Nppc
Identifier: P55207
Protein name: C-type natriuretic peptide